1,6-anhydro-N-acetylmuramate degradation in Allocoleopsis franciscana PCC 7113

Class: Amino-sugar metabolism. Proteins placed by automatic annotation (unreviewed entries).

Member: anhydro-N-acetylmuramic acid kinase (EC 2.7.1.170). Genes: anmK (Mic7113_5931, K9WP24)
  1,6-anhydro-N-acetyl-beta-muramate + ATP + H2O = N-acetyl-D-muramate 6-phosphate + ADP + H(+) [RHEA:24952]
